Pathway: Taurine and hypotaurine metabolism - Mycobacterium kansasii ATCC 12478
KEGG pathway mkn00430
Organism: Mycobacterium kansasii ATCC 12478 (Prokaryotes > Bacteria > Actinomycetota > Mycobacterium)
Derived from the reference map by orthology, which does not show that the pathway is active here.
Only part of this genome's gene assignments is listed here.
Class: Metabolism > Metabolism of other amino acids

[Phosphate acetyltransferase-acetate kinase pathway, acetyl-CoA => acetate (module M00579, complete in this genome)]
1) Acetyl-CoA <=> Acetyl phosphate. Acetyl-CoA + Orthophosphate <=> CoA + Acetyl phosphate (R00230, EC 2.3.1.8). Catalysed by phosphate acetyltransferase: MKAN_17815.
2) Acetyl phosphate <=> Acetate. ATP + Acetate <=> ADP + Acetyl phosphate (R00315, EC 2.7.2.1). Catalysed by acetate kinase: MKAN_17820.

[Further reactions]
- L-Cysteate => Taurine. L-Cysteate <=> Taurine + CO2 (R01682, EC 4.1.1.15). Catalysed by glutamate decarboxylase: MKAN_20150.
- L-Glutamate => 2-Oxoglutarate. L-Glutamate + NAD+ + H2O <=> 2-Oxoglutarate + Ammonia + NADH + H+ (R00243, EC 1.4.1.2). Catalysed by glutamate dehydrogenase: MKAN_05530.
- Taurine => 5-L-Glutamyl-taurine. (5-L-Glutamyl)-peptide + Taurine <=> Peptide + 5-L-Glutamyl-taurine (R01687, EC 2.3.2.2). Catalysed by gamma-glutamyltranspeptidase / glutathione hydrolase: MKAN_11180.
- L-Alanine <=> Pyruvate. L-Alanine + NAD+ + H2O <=> Pyruvate + Ammonia + NADH + H+ (R00396, EC 1.4.1.1). Catalysed by alanine dehydrogenase: MKAN_19070.
- 3-Sulfino-L-alanine => Hypotaurine. 3-Sulfino-L-alanine <=> Hypotaurine + CO2 (R02466, EC 4.1.1.15). Catalysed by glutamate decarboxylase: MKAN_20150.

[Modules complete in this genome]
- Phosphate acetyltransferase-acetate kinase pathway, acetyl-CoA => acetate (M00579)
